Fatty acid biosynthesis - Rhodococcus antarcticus
KEGG pathway rant00061
Organism: Rhodococcus antarcticus (Prokaryotes > Bacteria > Actinomycetota > Rhodococcus)
The steps and any description are KEGG's general ones. This genome's genes are matched to them by orthology.
Class: Metabolism > Lipid metabolism

## Fatty acid biosynthesis, initiation (module M00082, complete in this genome)
1) Acetyl-CoA <=> Malonyl-CoA. ATP + Acetyl-CoA + HCO3- <=> ADP + Orthophosphate + Malonyl-CoA (R00742, EC 6.4.1.2). Catalysed by acetyl-CoA carboxylase biotin carboxyl carrier protein: RHODO2019_03660; acetyl-CoA/propionyl-CoA/long-chain acyl-CoA carboxylase, biotin carboxylase, biotin carboxyl carrier protein: RHODO2019_03250; acetyl-CoA/propionyl-CoA carboxylase carboxyl transferase subunit: RHODO2019_10685.
2) Malonyl-CoA => Malonyl-[acyl-carrier protein]. Malonyl-CoA + Acyl-carrier protein <=> CoA + Malonyl-[acyl-carrier protein] (R01626, EC 2.3.1.39). Catalysed by [acyl-carrier-protein] S-malonyltransferase: RHODO2019_10665.
3) From the substrate of step 1: Acetyl-CoA => Acetyl-[acyl-carrier protein]. Reaction R01624. No gene is listed for this step.
4) Acetyl-[acyl-carrier protein] + Malonyl-[acyl-carrier protein] => Acetoacetyl-[acp]. Acetyl-[acyl-carrier protein] + Malonyl-[acyl-carrier protein] <=> Acetoacetyl-[acp] + CO2 + Acyl-carrier protein (R04355, EC 2.3.1.179). Catalysed by 3-oxoacyl-[acyl-carrier-protein] synthase II: RHODO2019_10680.
- Alternative to steps 3-4: Acetyl-CoA + Malonyl-[acyl-carrier protein] => Acetoacetyl-[acp]. Acetyl-CoA + Malonyl-[acyl-carrier protein] <=> Acetoacetyl-[acp] + CoA + CO2 (R10707, EC 2.3.1.180). Catalysed by 3-oxoacyl-[acyl-carrier-protein] synthase III: RHODO2019_10670.

## Further reactions
- Acetoacetyl-[acp] <=> (3R)-3-Hydroxybutanoyl-[acyl-carrier protein]. (3R)-3-Hydroxybutanoyl-[acyl-carrier protein] + NADP+ <=> Acetoacetyl-[acp] + NADPH + H+ (R04533, EC 1.1.1.100). Catalysed by 3-oxoacyl-[acyl-carrier protein] reductase: RHODO2019_05225, RHODO2019_17760.
- Butyryl-[acp] + Malonyl-[acyl-carrier protein] => 3-Oxohexanoyl-[acp]. Butyryl-[acp] + Malonyl-[acyl-carrier protein] <=> 3-Oxohexanoyl-[acp] + CO2 + Acyl-carrier protein (R04952, EC 2.3.1.179). Catalysed by 3-oxoacyl-[acyl-carrier-protein] synthase II: RHODO2019_10680.
- 3-Oxohexanoyl-[acp] <=> (3R)-3-Hydroxyhexanoyl-[acyl-carrier protein]. (3R)-3-Hydroxyhexanoyl-[acyl-carrier protein] + NADP+ <=> 3-Oxohexanoyl-[acp] + NADPH + H+ (R04953, EC 1.1.1.100). Catalysed by 3-oxoacyl-[acyl-carrier protein] reductase: RHODO2019_05225, RHODO2019_17760.
- Hexanoyl-[acp] + Malonyl-[acyl-carrier protein] => 3-Oxooctanoyl-[acp]. Hexanoyl-[acp] + Malonyl-[acyl-carrier protein] <=> 3-Oxooctanoyl-[acp] + CO2 + Acyl-carrier protein (R04957, EC 2.3.1.179). Catalysed by 3-oxoacyl-[acyl-carrier-protein] synthase II: RHODO2019_10680.
- 3-Oxooctanoyl-[acp] <=> (3R)-3-Hydroxyoctanoyl-[acyl-carrier protein]. (3R)-3-Hydroxyoctanoyl-[acyl-carrier protein] + NADP+ <=> 3-Oxooctanoyl-[acp] + NADPH + H+ (R04536, EC 1.1.1.100). Catalysed by 3-oxoacyl-[acyl-carrier protein] reductase: RHODO2019_05225, RHODO2019_17760.
- Octanoyl-[acp] + Malonyl-[acyl-carrier protein] => 3-Oxodecanoyl-[acp]. Octanoyl-[acp] + Malonyl-[acyl-carrier protein] <=> 3-Oxodecanoyl-[acp] + CO2 + Acyl-carrier protein (R04960, EC 2.3.1.179). Catalysed by 3-oxoacyl-[acyl-carrier-protein] synthase II: RHODO2019_10680.
- 3-Oxodecanoyl-[acp] <=> (3R)-3-Hydroxydecanoyl-[acyl-carrier protein]. (3R)-3-Hydroxydecanoyl-[acyl-carrier protein] + NADP+ <=> 3-Oxodecanoyl-[acp] + NADPH (R04534, EC 1.1.1.100). Catalysed by 3-oxoacyl-[acyl-carrier protein] reductase: RHODO2019_05225, RHODO2019_17760.
- Decanoyl-[acp] + Malonyl-[acyl-carrier protein] => 3-Oxododecanoyl-[acp]. Decanoyl-[acp] + Malonyl-[acyl-carrier protein] <=> 3-Oxododecanoyl-[acp] + CO2 + Acyl-carrier protein (R04963, EC 2.3.1.179). Catalysed by 3-oxoacyl-[acyl-carrier-protein] synthase II: RHODO2019_10680.
- 3-Oxododecanoyl-[acp] <=> (3R)-3-Hydroxydodecanoyl-[acyl-carrier protein]. (3R)-3-Hydroxydodecanoyl-[acyl-carrier protein] + NADP+ <=> 3-Oxododecanoyl-[acp] + NADPH + H+ (R04964, EC 1.1.1.100). Catalysed by 3-oxoacyl-[acyl-carrier protein] reductase: RHODO2019_05225, RHODO2019_17760.
- Dodecanoyl-[acyl-carrier protein] + Malonyl-[acyl-carrier protein] => 3-Oxotetradecanoyl-[acp]. Dodecanoyl-[acyl-carrier protein] + Malonyl-[acyl-carrier protein] <=> 3-Oxotetradecanoyl-[acp] + CO2 + Acyl-carrier protein (R04726, EC 2.3.1.179). Catalysed by 3-oxoacyl-[acyl-carrier-protein] synthase II: RHODO2019_10680.
- 3-Oxotetradecanoyl-[acp] <=> (3R)-3-Hydroxytetradecanoyl-[acyl-carrier protein]. (3R)-3-Hydroxytetradecanoyl-[acyl-carrier protein] + NADP+ <=> 3-Oxotetradecanoyl-[acp] + NADPH + H+ (R04566, EC 1.1.1.100). Catalysed by 3-oxoacyl-[acyl-carrier protein] reductase: RHODO2019_05225, RHODO2019_17760.
- Tetradecanoyl-[acp] + Malonyl-[acyl-carrier protein] => 3-Oxohexadecanoyl-[acp]. Tetradecanoyl-[acp] + Malonyl-[acyl-carrier protein] <=> 3-Oxohexadecanoyl-[acp] + CO2 + Acyl-carrier protein (R04968, EC 2.3.1.179). Catalysed by 3-oxoacyl-[acyl-carrier-protein] synthase II: RHODO2019_10680.
- 3-Oxohexadecanoyl-[acp] <=> (3R)-3-Hydroxypalmitoyl-[acyl-carrier protein]. (3R)-3-Hydroxypalmitoyl-[acyl-carrier protein] + NADP+ <=> 3-Oxohexadecanoyl-[acp] + NADPH + H+ (R04543, EC 1.1.1.100). Catalysed by 3-oxoacyl-[acyl-carrier protein] reductase: RHODO2019_05225, RHODO2019_17760.
- Hexadecanoic acid => Palmitoyl-CoA. ATP + Hexadecanoic acid + CoA <=> AMP + Palmitoyl-CoA + Diphosphate (R01280, EC 6.2.1.3). Catalysed by long-chain-fatty-acid---CoA ligase: RHODO2019_06225, RHODO2019_10035, RHODO2019_11885, RHODO2019_14590, RHODO2019_15825, RHODO2019_16840.
- Acyl-[acyl-carrier protein] + Malonyl-[acyl-carrier protein] => 3-Oxoacyl-[acyl-carrier protein]. Acyl-[acyl-carrier protein] + Malonyl-[acyl-carrier protein] <=> 3-Oxoacyl-[acyl-carrier protein] + CO2 + Acyl-carrier protein (R02768, EC 2.3.1.179). Catalysed by 3-oxoacyl-[acyl-carrier-protein] synthase II: RHODO2019_10680.
- 3-Oxoacyl-[acyl-carrier protein] <=> (3R)-3-Hydroxyacyl-[acyl-carrier protein]. (3R)-3-Hydroxyacyl-[acyl-carrier protein] + NADP+ <=> 3-Oxoacyl-[acyl-carrier protein] + NADPH + H+ (R02767, EC 1.1.1.100). Catalysed by 3-oxoacyl-[acyl-carrier protein] reductase: RHODO2019_05225, RHODO2019_17760.
- Hexadecanoyl-[acp] + Malonyl-[acyl-carrier protein] => 3-Oxostearoyl-[acp]. Hexadecanoyl-[acp] + Malonyl-[acyl-carrier protein] <=> 3-Oxostearoyl-[acp] + Acyl-carrier protein + CO2 (R07762, EC 2.3.1.179). Catalysed by 3-oxoacyl-[acyl-carrier-protein] synthase II: RHODO2019_10680.
- 3-Oxostearoyl-[acp] <=> (3R)-3-Hydroxyoctadecanoyl-[acyl-carrier protein]. 3-Oxostearoyl-[acp] + NADPH + H+ <=> (3R)-3-Hydroxyoctadecanoyl-[acyl-carrier protein] + NADP+ (R07763, EC 1.1.1.100). Catalysed by 3-oxoacyl-[acyl-carrier protein] reductase: RHODO2019_05225, RHODO2019_17760.
- Octadecanoyl-[acyl-carrier protein] => Oleoyl-[acyl-carrier protein]. Octadecanoyl-[acyl-carrier protein] + 2 Reduced ferredoxin + Oxygen + 2 H+ <=> Oleoyl-[acyl-carrier protein] + 2 Oxidized ferredoxin + 2 H2O (R03370, EC 1.14.19.2). Catalysed by acyl-[acyl-carrier protein] desaturase: RHODO2019_00880.
- Hexadecanoyl-[acp] => Hexadecenoyl-[acyl-carrier protein]. Hexadecanoyl-[acp] + 2 Reduced ferredoxin + Oxygen + 2 H+ <=> Hexadecenoyl-[acyl-carrier protein] + 2 Oxidized ferredoxin + 2 H2O (R08161, EC 1.14.19.2). Catalysed by acyl-[acyl-carrier protein] desaturase: RHODO2019_00880.
- Long-chain fatty acid => Long-chain acyl-CoA. ATP + Long-chain fatty acid + CoA <=> AMP + Diphosphate + Long-chain acyl-CoA (R00390, EC 6.2.1.3). Catalysed by long-chain-fatty-acid---CoA ligase: RHODO2019_06225, RHODO2019_10035, RHODO2019_11885, RHODO2019_14590, RHODO2019_15825, RHODO2019_16840.

## Other genes on the map
- RHODO2019_10675: acyl carrier protein [K02078]

## Modules complete in this genome
- beta-Oxidation, acyl-CoA synthesis (M00086)
- Fatty acid biosynthesis, initiation (M00082)
